# Protein homeostasis > autophagy > initiation complex

Organism: Hordeum vulgare
Source: MapMan bin assignment (PLAZA 5.0)

Protein homeostasis > autophagy > initiation complex > kinase component ATG1 (3):
Horvu_MOREX_2H01G779100, Horvu_MOREX_4H01G333200, Horvu_MOREX_4H01G505400

Protein homeostasis > autophagy > initiation complex > accessory component ATG13 (3):
Horvu_MOREX_6H01G361800 Horvu_MOREX_2H01G562300 Horvu_MOREX_4H01G135100

Protein homeostasis > autophagy > initiation complex > multifunctional scaffold component ATG11 (1):
- Horvu_MOREX_6H01G197000

Protein homeostasis > autophagy > initiation complex > accessory component ATG101 (1):
Horvu_MOREX_2H01G713800

Identifier: 19.3.1
Parent bin: Protein homeostasis > autophagy
Child terms with annotated genes: Protein homeostasis > autophagy > initiation complex > kinase component ATG1 (3); Protein homeostasis > autophagy > initiation complex > accessory component ATG13 (3); Protein homeostasis > autophagy > initiation complex > multifunctional scaffold component ATG11 (1); Protein homeostasis > autophagy > initiation complex > accessory component ATG101 (1)
